Organism: Actinidia chinensis
Source: MapMan bin assignment (PLAZA 5.0)

Genes assigned to this bin (10):
Actinidia01042, Actinidia33096, Actinidia33335, Actinidia01214, Actinidia35767, Actinidia31770, Actinidia31666, Actinidia13613, Actinidia31034, Actinidia35074

MapMan bin: Lipid metabolism > lipid droplet-associated activities > lipid droplet structural protein (OLEOSIN/OLO)
Identifier: 5.9.2
Parent bin: Lipid metabolism > lipid droplet-associated activities
